A KEGG organism pathway
Organism: Ketobacter alkanivorans (Prokaryotes > Bacteria > other Gammaproteobacteria > Ketobacter)
Genes are placed on KEGG's reference pathway by orthology. The organism may not use every step.

Reactions:
- Formamide => Ammonia. Formamide + H2O <=> Formate + Ammonia (R00524, EC 3.5.1.49). Catalysed by formamidase: Kalk_09795.
- 3-Cyano-L-alanine => gamma-Glutamyl-beta-cyanoalanine. 3-Cyano-L-alanine + L-Glutamate <=> gamma-Glutamyl-beta-cyanoalanine + H2O (R03970, EC 2.3.2.2). Catalysed by gamma-glutamyltranspeptidase / glutathione hydrolase: ggt (Kalk_10140).
- 3-Aminopropiononitrile => gamma-Glutamyl-beta-aminopropiononitrile. 3-Aminopropiononitrile + L-Glutamate <=> gamma-Glutamyl-beta-aminopropiononitrile + H2O (R03971, EC 2.3.2.2). Catalysed by gamma-glutamyltranspeptidase / glutathione hydrolase: ggt.
- Glycine <=> L-Serine. 5,10-Methylenetetrahydrofolate + Glycine + H2O <=> Tetrahydrofolate + L-Serine (R00945, EC 2.1.2.1). Catalysed by glycine hydroxymethyltransferase: glyA (Kalk_15115).

Name of this pathway: Cyanoamino acid metabolism - Ketobacter alkanivorans
KEGG pathway kak00460
Class: Metabolism > Metabolism of other amino acids
